One subsystem of AGORA2 Melainabacterium MEL A1, a genome-scale metabolic model of Melainabacterium MEL A1, version 2.01: 8 reactions and 8 genes.
Reactions are grouped by the subsystem they have in other AGORA2 strains.

1. L,L-diaminopimelate aminotransferase, EC 2.6.1.83
   LL-2,6-Diaminoheptanedioate + 2-Oxoglutarate ⇌ L-glutamate + H2O + H+ + 2,3,4,5-Tetrahydrodipicolinate  (cytoplasm)
   Genes: 6666666.50238.peg.18

2. diaminopimelate epimerase, EC 5.1.1.7
   LL-2,6-Diaminoheptanedioate ⇌ meso-2,6-Diaminoheptanedioate  (cytoplasm)
   Genes: 6666666.50238.peg.1245

3. diaminopimelate decarboxylase, EC 4.1.1.20
   meso-2,6-Diaminoheptanedioate + H+ → CO2 + L-lysine  (cytoplasm)
   Genes: 6666666.50238.peg.1779

4. lysine decarboxylase, EC 4.1.1.18
   H+ + L-lysine → 1,5-Diaminopentane + CO2  (cytoplasm)
   Genes: 6666666.50238.peg.252 or 6666666.50238.peg.1193

5. dihydrodipicolinate synthase, EC 4.3.3.7
   L-Aspartate 4-semialdehyde + Pyruvate → 2,3-Dihydrodipicolinate + 2 H2O + H+  (cytoplasm)
   Genes: 6666666.50238.peg.571

6. dihydrodipicolinate reductase (NADPH), EC 1.3.1.26
   2,3-Dihydrodipicolinate + H+ + NADPH → NADP+ + 2,3,4,5-Tetrahydrodipicolinate  (cytoplasm)
   Genes: 6666666.50238.peg.1294

7. homocitrate synthase, EC 2.3.3.14
   Acetyl-CoA + 2-Oxoglutarate + H2O → CoA + H+ + Homocitrate  (cytoplasm)
   Genes: 6666666.50238.peg.196

8. L-2-Amino-6-oxopimelate conversion to 2,3,4,5-Tetrahydrodipicolinate (spontaneous)
   L-2-Amino-6-oxopimelate → H2O + H+ + 2,3,4,5-Tetrahydrodipicolinate  (cytoplasm)

Subsystem: Lysine metabolism